Pathway: Glycerolipid metabolism - Agrobacterium cucumeris
KEGG pathway acuc00561
Organism: Agrobacterium cucumeris (Prokaryotes > Bacteria > Alphaproteobacteria > Agrobacterium)
Derived from the reference map by orthology, which does not show that the pathway is active here.
Class: Metabolism > Lipid metabolism

[Reactions]
1-Acyl-sn-glycerol 3-phosphate => Phosphatidate. Phosphatidate + CoA <=> 1-Acyl-sn-glycerol 3-phosphate + Acyl-CoA (R02241, EC 2.3.1.51). Catalysed by 1-acyl-sn-glycerol-3-phosphate acyltransferase: KZ699_18110.
Glycerol => sn-Glycerol 3-phosphate. ATP + Glycerol <=> ADP + sn-Glycerol 3-phosphate (R00847, EC 2.7.1.30). Catalysed by glycerol kinase: KZ699_08075, KZ699_11160, glpK (KZ699_19635), glpK (KZ699_26040).
Acyl phosphate + sn-Glycerol 3-phosphate => 1-Acyl-sn-glycerol 3-phosphate. Acyl phosphate + sn-Glycerol 3-phosphate <=> 1-Acyl-sn-glycerol 3-phosphate + Orthophosphate (R12241, EC 2.3.1.275). Catalysed by acyl phosphate:glycerol-3-phosphate acyltransferase: plsY (KZ699_05105).
1,2-Diacyl-sn-glycerol => Phosphatidate. ATP + 1,2-Diacyl-sn-glycerol <=> ADP + Phosphatidate (R02240, EC 2.7.1.107). Catalysed by diacylglycerol kinase (ATP): KZ699_08010.
Digalactosyl-diacylglycerol => 1,2-Diacyl-3-beta-D-galactosyl-sn-glycerol. Digalactosyl-diacylglycerol + H2O <=> 1,2-Diacyl-3-beta-D-galactosyl-sn-glycerol + D-Galactose (R04470, EC 3.2.1.22). Catalysed by alpha-galactosidase: KZ699_23280, KZ699_23305.
1,2-Diacyl-sn-glycerol => 1,2-Diacyl-3-alpha-D-glucosyl-sn-glycerol. UDP-glucose + 1,2-Diacyl-sn-glycerol <=> UDP + 1,2-Diacyl-3-alpha-D-glucosyl-sn-glycerol (R10850, EC 2.4.1.337). Catalysed by 1,2-diacylglycerol 3-alpha-glucosyltransferase/glucuronosyltransferase: KZ699_09940.
D-Glyceraldehyde <=> D-Glycerate. D-Glyceraldehyde + NAD+ + H2O <=> D-Glycerate + NADH + H+ (R01752, EC 1.2.1.3). Catalysed by aldehyde dehydrogenase (NAD+): KZ699_16885.
D-Glycerate => 2-Phospho-D-glycerate. D-Glycerate + ATP <=> 2-Phospho-D-glycerate + ADP (R08572, EC 2.7.1.165). Catalysed by glycerate 2-kinase: KZ699_21415; glycerate 2-kinase: KZ699_15375, KZ699_24245, KZ699_25025.
Glycerol <=> D-Glyceraldehyde. Glycerol + NADP+ <=> D-Glyceraldehyde + NADPH + H+ (R01041, EC 1.1.1.2). Catalysed by alcohol dehydrogenase (NADP+): KZ699_06250, KZ699_08590.
Acyl-[acyl-carrier protein] => Acyl phosphate. Acyl-[acyl-carrier protein] + Orthophosphate <=> Acyl phosphate + Acyl-carrier protein (R12240, EC 2.3.1.274). Catalysed by phosphate acyltransferase: plsX (KZ699_04540).

[Other genes on the map]
KZ699_07605: ceramide glucosyltransferase [K29114; EC 2.4.1.-]
